Organism: Brassica rapa FPsc
Source: Brapa_fpscCyc enzyme list, placed on PMN pathways by enzyme name (computationally predicted pathway/genome database)

Reaction steps:
1. coniferyl alcohol + acetyl-CoA => coniferyl acetate + coenzyme A (EC 2.3.1.224)
   enzyme: coniferyl alcohol acetyltransferase, encoded by Brara.I02720, Brara.G02102, Brara.G03627, Brara.B00653
2. coniferyl acetate + NADPH => isoeugenol + acetate + NADP+ (EC 1.1.1.319)
   no enzyme is linked to this step in the database
3. coniferyl acetate + NADPH => eugenol + acetate + NADP+ (EC 1.1.1.318)
   enzyme: eugenol synthase, encoded by Brara.F01385, Brara.H01811
   enzyme: Eugenol synthase, encoded by Brara.G03340, Brara.G03341, Brara.B02201
   follows step 1

Genes (9): Brara.I02720, Brara.G02102, Brara.G03627, Brara.B00653, Brara.F01385, Brara.H01811, Brara.G03340, Brara.G03341, Brara.B02201

The pathway described above is: eugenol and isoeugenol biosynthesis

Identifier: PWY-5859
Pathway class: Cinnamate Biosynthesis
Linked pathways: coniferyl alcohol -> phenylpropanoid biosynthesis
Evidence in the reference record: computational

Summary (from the reference record of this pathway):
Eugenol and isoeugenol are scent volatiles of the phenylpropene type that plants emit as attractants and in defense. The phenylpropenes have a phenyl ring with a propenyl side chain derived from coumaryl, coniferyl and sinapyl alcohol which precursors of the lignin biosynthetic pathway [PMID 17912370]. Eugenol has been in the forefront of the spice trade since ancient times, the food-preserving and analgesic properties of eugenol-rich clove has led discoveries of new nations and trade routes. The characteristic scent of basil plant is due to the volatile eugenol, produced by the enzyme eugenol synthase [PMID 17912370]. The antimicrobial properties of neutrophils are shown to be inhibited by eugenol [PMID 18215676]. Different plants emit them in combinations of varying amounts which imparts the distinctive aromas of flowers, in Clarkia the flowers emit an equal mixture of eugenol and isogenol giving them strong scents [PMID 18208524] and in Petunia the flowers emit more isoeugenol and small amounts of eugenol having odor similar to freshly cut herbs. The emission of these scent volatiles are diurnal in Petunia, the maximum being at midnight [PMID 17241449].
